EMBL GEMs Chloracidobacterium thermophilum B: Valine, leucine and isoleucine degradation
Organism: Chloracidobacterium thermophilum B
4 reactions and 3 genes.
The model file names no subsystems; reactions are grouped by the subsystem or pathway that their identifiers have in BiGG, VMH, KEGG or MetaCyc, so a group may be only a fragment of its pathway.

reaction | equation | compartment | EC | gene rule | PMID
ECOAH12: 3-hydroxyacyl-CoA dehydratase (3-hydroxyisobutyryl-CoA) (mitochondria) | H2O + 2-Methylprop-2-enoyl-CoA -> (S)-3-Hydroxyisobutyryl-CoA | cytosol | 4.2.1.17 | - | -
ECOAH9ir: 2 Methylprop 2 enoyl CoA  2 Methylbut 2 enoyl CoA | H2O + Trans-2-Methylbut-2-enoyl-CoA <-> (S)-3-Hydroxy-2-methylbutyryl-CoA | cytosol | 4.2.1.17 | - | -
HACD9: 3 hydroxyacyl CoA dehydrogenase  2 Methylacetoacetyl CoA | NAD+ + (S)-3-Hydroxy-2-methylbutyryl-CoA <-> H+ + NADH + 2-Methyl-3-acetoacetyl-CoA | cytosol | 1.1.1.35 | WP_041569136.1 | -
MACCOAT: 2-Methylacetyl-CoA thiolase | CoA + 2-Methyl-3-acetoacetyl-CoA -> Acetyl-CoA + Propanoyl-CoA | cytosol | 2.3.1.9 | WP_014099963.1 or WP_014100339.1 | -

Genes: WP_041569136.1, WP_014099963.1, WP_014100339.1